S-adenosylmethioninamine biosynthesis in Agaricus bisporus var. burnettii JB137-S8

Class: Amine and polyamine biosynthesis. Proteins placed by automatic annotation (unreviewed entries).

Other members. Genes: AGABI1DRAFT_105782 (K5XC33)
